Organism: Cyanobacterium stanieri PCC 7202. Proteins placed by automatic annotation (unreviewed entries).

Sub-pathway: sn-glycerol 3-phosphate from glycerol
Step 1 of 1: glycerol kinase (EC 2.7.1.30). Genes: glpK (Cyast_1035, K9YJF6)
  glycerol + ATP = sn-glycerol 3-phosphate + ADP + H(+) [RHEA:21644]

Pathway: glycerol degradation via glycerol kinase pathway (polyol metabolism) in Cyanobacterium stanieri PCC 7202.
